A KEGG organism pathway
Organism: Ketobacter alkanivorans (Prokaryotes > Bacteria > other Gammaproteobacteria > Ketobacter)
The steps and any description are KEGG's general ones. This genome's genes are matched to them by orthology.

## Reaction sequence 1
1) Phosphoenolpyruvate + D-Erythrose 4-phosphate => 2-Dehydro-3-deoxy-D-arabino-heptonate 7-phosphate. Phosphoenolpyruvate + D-Erythrose 4-phosphate + H2O <=> 2-Dehydro-3-deoxy-D-arabino-heptonate 7-phosphate + Orthophosphate (R01826, EC 2.5.1.54). Catalysed by 3-deoxy-7-phosphoheptulonate synthase: Kalk_01325.
2) 2-Dehydro-3-deoxy-D-arabino-heptonate 7-phosphate => 3-Dehydroquinate. 2-Dehydro-3-deoxy-D-arabino-heptonate 7-phosphate <=> 3-Dehydroquinate + Orthophosphate (R03083, EC 4.2.3.4). Catalysed by 3-dehydroquinate synthase: Kalk_15665.
3) 3-Dehydroquinate <=> 3-Dehydroshikimate. 3-Dehydroquinate <=> 3-Dehydroshikimate + H2O (R03084, EC 4.2.1.10). Catalysed by 3-dehydroquinate dehydratase II: aroQ (Kalk_15440).
4) 3-Dehydroshikimate <=> Shikimate. Shikimate + NADP+ <=> 3-Dehydroshikimate + NADPH + H+ (R02413, EC 1.1.1.25). Catalysed by shikimate dehydrogenase: Kalk_11360.
5) Shikimate => Shikimate 3-phosphate. ATP + Shikimate <=> ADP + Shikimate 3-phosphate (R02412, EC 2.7.1.71). Catalysed by shikimate kinase: Kalk_08230, Kalk_15660.
6) Shikimate 3-phosphate <=> 5-O-(1-Carboxyvinyl)-3-phosphoshikimate. Phosphoenolpyruvate + Shikimate 3-phosphate <=> Orthophosphate + 5-O-(1-Carboxyvinyl)-3-phosphoshikimate (R03460, EC 2.5.1.19). Catalysed by cyclohexadieny/prephenate dehydrogenase / 3-phosphoshikimate 1-carboxyvinyltransferase: Kalk_03675.
7) 5-O-(1-Carboxyvinyl)-3-phosphoshikimate => Chorismate. 5-O-(1-Carboxyvinyl)-3-phosphoshikimate <=> Chorismate + Orthophosphate (R01714, EC 4.2.3.5). Catalysed by chorismate synthase: Kalk_01735.

## Reaction sequence 2
1) Chorismate => Anthranilate. Chorismate + Ammonia <=> Anthranilate + Pyruvate + H2O (R00985, EC 4.1.3.27). Catalysed by anthranilate synthase component I: Kalk_15800; anthranilate synthase component II: Kalk_15805. Alternatively: Chorismate + L-Glutamine <=> Anthranilate + Pyruvate + L-Glutamate (R00986, EC 4.1.3.27). Catalysed by anthranilate synthase component I: Kalk_15800; anthranilate synthase component II: Kalk_15805.
2) Anthranilate <=> N-(5-Phospho-D-ribosyl)anthranilate. N-(5-Phospho-D-ribosyl)anthranilate + Diphosphate <=> Anthranilate + 5-Phospho-alpha-D-ribose 1-diphosphate (R01073, EC 2.4.2.18). Catalysed by anthranilate phosphoribosyltransferase: trpD (Kalk_15810).
3) N-(5-Phospho-D-ribosyl)anthranilate <=> 1-(2-Carboxyphenylamino)-1-deoxy-D-ribulose 5-phosphate (R03509, EC 5.3.1.24). Catalysed by phosphoribosylanthranilate isomerase: Kalk_01620.
4) 1-(2-Carboxyphenylamino)-1-deoxy-D-ribulose 5-phosphate <=> Indoleglycerol phosphate. 1-(2-Carboxyphenylamino)-1-deoxy-D-ribulose 5-phosphate <=> Indoleglycerol phosphate + CO2 + H2O (R03508, EC 4.1.1.48). Catalysed by indole-3-glycerol phosphate synthase: Kalk_15815.
5) Indoleglycerol phosphate <=> L-Tryptophan. L-Serine + Indoleglycerol phosphate <=> L-Tryptophan + D-Glyceraldehyde 3-phosphate + H2O (R02722, EC 4.2.1.20). Catalysed by tryptophan synthase alpha chain: Kalk_01610; tryptophan synthase beta chain: trpB (Kalk_01615).

## Reaction sequence 3 (genes listed for only part of it)
1) Chorismate <=> Prephenate (R01715, EC 5.4.99.5). Catalysed by chorismate mutase / prephenate dehydratase: pheA (Kalk_03685).
2) Prephenate => L-Arogenate. Reaction R01731. No gene is listed for this step.
3) L-Arogenate => L-Tyrosine. L-Arogenate + NAD+ <=> L-Tyrosine + CO2 + NADH + H+ (R00732, EC 1.3.1.43). Catalysed by cyclohexadieny/prephenate dehydrogenase / 3-phosphoshikimate 1-carboxyvinyltransferase: Kalk_03675.

## Further reactions
Prephenate => Phenylpyruvate. Prephenate <=> Phenylpyruvate + H2O + CO2 (R01373, EC 4.2.1.51). Catalysed by chorismate mutase / prephenate dehydratase: pheA.
Phenylpyruvate <=> L-Phenylalanine. L-Phenylalanine + 2-Oxoglutarate <=> Phenylpyruvate + L-Glutamate (R00694, EC 2.6.1.9). Catalysed by histidinol-phosphate aminotransferase: Kalk_03680, Kalk_17265.
Prephenate <=> 3-(4-Hydroxyphenyl)pyruvate. Prephenate + NAD+ <=> 3-(4-Hydroxyphenyl)pyruvate + CO2 + NADH + H+ (R01728, EC 1.3.1.12). Catalysed by cyclohexadieny/prephenate dehydrogenase / 3-phosphoshikimate 1-carboxyvinyltransferase: Kalk_03675.
3-(4-Hydroxyphenyl)pyruvate <=> L-Tyrosine. L-Tyrosine + 2-Oxoglutarate <=> 3-(4-Hydroxyphenyl)pyruvate + L-Glutamate (R00734, EC 2.6.1.9). Catalysed by histidinol-phosphate aminotransferase: Kalk_03680, Kalk_17265.
L-Arogenate => L-Phenylalanine. L-Arogenate <=> L-Phenylalanine + H2O + CO2 (R00691, EC 4.2.1.51). Catalysed by chorismate mutase / prephenate dehydratase: pheA.
Indoleglycerol phosphate <=> Indole. Indoleglycerol phosphate <=> Indole + D-Glyceraldehyde 3-phosphate (R02340, EC 4.2.1.20). Catalysed by tryptophan synthase alpha chain: Kalk_01610; tryptophan synthase beta chain: trpB.
Indole => L-Tryptophan. L-Serine + Indole <=> L-Tryptophan + H2O (R00674, EC 4.2.1.20). Catalysed by tryptophan synthase alpha chain: Kalk_01610; tryptophan synthase beta chain: trpB.

This pathway is Phenylalanine, tyrosine and tryptophan biosynthesis - Ketobacter alkanivorans.
KEGG pathway kak00400
Class: Metabolism > Amino acid metabolism

## Modules complete in this genome
Shikimate pathway, phosphoenolpyruvate + erythrose-4P => chorismate (M00022)
Tryptophan biosynthesis, chorismate => tryptophan (M00023)
